One subsystem of Path2Models BMID000000140893, a genome-scale metabolic model of Plasmodium chabaudi chabaudi: 6 reactions and 5 genes.
The model assigns no subsystems; reactions are grouped by the KEGG pathway of their KEGG reaction, so a group may be only a fragment of its pathway. Arrows are two-way because the pipeline did not curate directions.

1. R07771, EC 2.7.7.63
   AMP + a [lipoyl-carrier protein] N6-lipoyl-L-lysine <=> lipoyl-AMP(1-) + apoprotein  (intracellular)
   Genes: PC000179_03_0 or PC000765_00_0 or PC000885_01_0

2. ATP:lipoate adenylyltransferase, EC 2.7.7.63
   H(+) + lipoate + ATP <=> diphosphate(3-) + lipoyl-AMP(1-)  (intracellular)
   Genes: PC000179_03_0 or PC000765_00_0 or PC000885_01_0

3. lipoyl-[acp]:protein N6-lipoyltransferase, EC 2.3.1.181
   holo-[acyl-carrier protein] + a [lipoyl-carrier protein] N6-lipoyl-L-lysine <=> Lipoyl-[acp] + apoprotein  (intracellular)
   Genes: PC300197_00_0

4. octanoyl-[acp]:sulfur sulfurtransferase, EC 2.8.1.8
   2 5'-deoxyadenosine + 2 L-methionine zwitterion + Lipoyl-[acp] <=> 2 S-adenosyl-L-methionine + 2 a sulfur acceptor + octanoyl-[acyl-carrier protein]  (intracellular)
   Genes: PC000446_01_0

5. protein N6-(octanoyl)lysine:sulfur sulfurtransferase, EC 2.8.1.8
   2 5'-deoxyadenosine + 2 L-methionine zwitterion + a [lipoyl-carrier protein] N6-lipoyl-L-lysine <=> 2 S-adenosyl-L-methionine + Protein N6-(octanoyl)lysine + 2 a sulfur acceptor  (intracellular)
   Genes: PC000446_01_0

6. octanoyl-[acp]:protein N6-octanoyltransferase, EC 2.3.1.181
   apoprotein + octanoyl-[acyl-carrier protein] <=> Protein N6-(octanoyl)lysine + holo-[acyl-carrier protein]  (intracellular)
   Genes: PC300197_00_0

Genes: PC000446_01_0, PC300197_00_0, PC000179_03_0, PC000765_00_0, PC000885_01_0

Subsystem: Lipoic acid metabolism